D-ribose degradation in Rhodovulum imhoffii

Class: Carbohydrate metabolism. Proteins placed by automatic annotation (unreviewed entries).

Sub-pathway: D-ribose 5-phosphate from beta-D-ribopyranose
Step 2 of 2: ribokinase (EC 2.7.1.15). Genes: rbsK (C8N32_10929, A0A2T5BRJ4)
  D-ribose + ATP = D-ribose 5-phosphate + ADP + H(+) [RHEA:13697]
